Gut microbiome atlas model msp_1114: Pyrimidine metabolism
Organism: Allisonella histaminiformans (metagenomic species pangenome msp_1114)
42 reactions.
The model file names no subsystems; reactions are grouped by the subsystem or pathway that their identifiers have in BiGG, VMH, KEGG or MetaCyc, so a group may be only a fragment of its pathway.

1. rxn00107, EC 2.7.4.6
   ATP + 2'-Deoxy-5-hydroxymethylcytidine-5'-diphosphate ⇌ ADP + 2'-Deoxy-5-hydroxymethylcytidine-5'-triphosphate  (cytosol)

2. ATP:nucleoside-diphosphate phosphatransferase (rxn00117), EC 2.7.4.6
   ATP + UDP ⇌ ADP + UTP  (cytosol)

3. UTP:cytidine 5'-phosphotransferase (rxn00368), EC 2.7.1.48
   UTP + Cytidine → UDP + CMP  (cytosol)

4. UTP:ammonia ligase(ADP-forming) (rxn00410), EC 6.3.4.2
   ATP + NH3 + UTP ⇌ ADP + Phosphate + CTP + 2 H+  (cytosol)

5. CTP aminohydrolase (rxn00407), EC 3.5.4.13
   H2O + CTP + H+ → NH3 + UTP  (cytosol)

6. UTP:ammonia ligase(ADP-forming) (rxn00412), EC 6.3.4.2
   H2O + ATP + L-Glutamine + UTP → ADP + Phosphate + L-Glutamate + CTP + 2 H+  (cytosol)

7. ATP:nucleoside-diphosphate phosphatransferase (rxn00409), EC 2.7.4.6
   ATP + CDP ⇌ ADP + CTP  (cytosol)

8. UTP:uridine 5'-phosphotransferase (rxn00712), EC 2.7.1.48
   UTP + Uridine → UDP + UMP  (cytosol)

9. ATP:nucleoside-phosphate phosphotransferase (rxn00119), EC 2.7.4.4, 2.7.4.14, 2.7.4.22, 2.7.4.-
   ATP + UMP ⇌ ADP + UDP  (cytosol)

10. Uridine 5'-monophosphate phosphohydrolase (rxn00708), EC 3.1.3.5, 3.1.3.5
   H2O + UMP → Phosphate + H+ + Uridine  (cytosol)

11. ATP:uridine 5'-phosphotransferase (rxn00709), EC 2.7.1.48
   ATP + Uridine → ADP + UMP  (cytosol)

12. Orotidine-5'-phosphate carboxy-lyase (rxn00710), EC 4.1.1.23
   H+ + Orotidylic acid ⇌ CO2 + UMP  (cytosol)

13. GTP:uridine 5'-phosphotransferase (rxn00713), EC 2.7.1.48
   GTP + Uridine → GDP + UMP  (cytosol)

14. ITP:uridine 5'-phosphotransferase (rxn00715), EC 2.7.1.48
   ITP + Uridine → IDP + UMP  (cytosol)

15. Uridine:orthophosphate ribosyltransferase (rxn01366), EC 2.4.2.2, 2.4.2.3
   Phosphate + H+ + Uridine ⇌ Uracil + Ribose 1-phosphate  (cytosol)

16. UMP:pyrophosphate phosphoribosyltransferase (rxn00711), EC 2.4.2.9
   Uracil + PRPP → PPi + UMP  (cytosol)

17. deoxyuridine:orthophosphate 2-deoxy-D-ribosyltransferase (rxn01799), EC 2.4.2.1, 2.4.2.4, 2.4.2.23, 2.4.2.2
   Phosphate + H+ + Deoxyuridine ⇌ Uracil + deoxyribose-1-phosphate  (cytosol)

18. dGTP:uridine 5'-phosphotransferase (rxn01370), EC 2.7.1.48
   dGTP + Uridine → UMP + dGDP  (cytosol)

19. dUTP:uridine 5'-phosphotransferase (rxn01679), EC 2.7.1.48
   Uridine + dUTP → UMP + dUDP  (cytosol)

20. ATP:nucleoside-diphosphate phosphatransferase (rxn01678), EC 2.7.4.6
   ATP + dUDP ⇌ ADP + dUTP  (cytosol)

21. dUTP nucleotidohydrolase (rxn01519), EC 3.6.1.19, 3.6.1.23
   H2O + dUTP → PPi + dUMP  (cytosol)

22. 5'-nucleotidase (dUMP) (rxn01521), EC 3.1.3.5, 3.1.3.5
   H2O + dUMP → Phosphate + H+ + Deoxyuridine  (cytosol)

23. dUTP:cytidine 5'-phosphotransferase (rxn01706), EC 2.7.1.48
   dUTP + Cytidine → CMP + dUDP  (cytosol)

24. Ribonucleotide reductase: UTP (rxn05236), EC 1.17.4.2
   UTP + trdrd → H2O + dUTP + trdox  (cytosol)

25. Cytidine-5'-monophosphate phosphoribo(deoxyribo)hydrolase (rxn00362), EC 3.2.2.10
   H2O + CMP ⇌ ribose-5-phosphate + Cytosine  (cytosol)

26. Cytidine-5'-monophosphate phosphohydrolase (rxn00363), EC 3.1.3.5, 3.1.3.5
   H2O + CMP → Phosphate + H+ + Cytidine  (cytosol)

27. ATP:cytidine 5'-phosphotransferase (rxn00365), EC 2.7.1.48
   ATP + Cytidine → ADP + CMP  (cytosol)

28. GTP:cytidine 5'-phosphotransferase (rxn00369), EC 2.7.1.48
   GTP + Cytidine → GDP + CMP  (cytosol)

29. ITP:cytidine 5'-phosphotransferase (rxn00707), EC 2.7.1.48
   ITP + Cytidine → CMP + IDP  (cytosol)

30. Cytidine aminohydrolase (rxn01368), EC 3.5.4.5
   H2O + H+ + Cytidine → NH3 + Uridine  (cytosol)

31. dGTP:cytidine 5'-phosphotransferase (rxn01510), EC 2.7.1.48
   dGTP + Cytidine → CMP + dGDP  (cytosol)

32. ATP:CMP phosphotransferase (rxn00364), EC 2.7.4.14
   ATP + CMP ⇌ ADP + CDP  (cytosol)

33. Carbon-dioxide:L-glutamine amido-ligase (ADP-forming, (rxn00414), EC 6.3.5.5
   H2O + 2 ATP + L-Glutamine + H2CO3 → 2 ADP + Phosphate + L-Glutamate + H+ + Carbamoylphosphate  (cytosol)

34. Carbamoyl-phosphate:L-aspartate carbamoyltransferase (rxn01018), EC 2.1.3.2
   L-Aspartate + Carbamoylphosphate → Phosphate + 2 H+ + N-Carbamoyl-L-aspartate  (cytosol)

35. (S)-Dihydroorotate amidohydrolase (rxn01465), EC 3.5.2.3
   H2O + S-Dihydroorotate ⇌ H+ + N-Carbamoyl-L-aspartate  (cytosol)

36. N-Carbamoyl-beta-alanine amidohydrolase (rxn00654), EC 3.5.1.6
   H2O + 2 H+ + 3-Ureidopropanoate → CO2 + NH3 + beta-Alanine  (cytosol)

37. (S)-Dihydroorotate:(acceptor) oxidoreductase (rxn01361), EC 1.3.1.14, 1.3.99.11, 1.3.3.2
   NADH + H+ + Orotate → NAD + S-Dihydroorotate  (cytosol)

38. Orotidine-5'-phosphate:pyrophosphate phosphoribosyltransferase (rxn01362), EC 2.4.2.10
   PRPP + Orotate → PPi + Orotidylic acid  (cytosol)

39. ATP:dTMP phosphotransferase (rxn01513), EC 2.7.4.12, 2.7.4.9
   ATP + dTMP ⇌ ADP + dTDP  (cytosol)

40. Deoxycytidine aminohydrolase (rxn01800), EC 3.5.4.14, 3.5.4.5
   H2O + H+ + Deoxycytidine → NH3 + Deoxyuridine  (cytosol)

41. 3-Ureidoisobutyrate amidohydrolase (rxn03188), EC 3.5.1.6
   H2O + 2 H+ + 3-Ureidoisobutyrate → CO2 + NH3 + 3-Aminoisobutanoate  (cytosol)

42. TRDR (rxn05289), EC 1.6.4.5, 1.8.1.9
   NADP + trdrd → NADPH + H+ + trdox  (cytosol)